Base excision repair - Flavisolibacter tropicus
KEGG pathway fla03410
Organism: Flavisolibacter tropicus (Prokaryotes > Bacteria > Bacteroidota > Flavisolibacter)
The steps and any description are KEGG's general ones. This genome's genes are matched to them by orthology.
Class: Genetic Information Processing > Replication and repair

Genes:
  SY85_12645: endonuclease III [K10773; EC 3.2.2.-, 4.2.99.18]
  SY85_15105: DNA lyase [K10773; EC 3.2.2.-, 4.2.99.18]
  SY85_00205: uracil-DNA glycosylase [K03648; EC 3.2.2.27]
  SY85_14350: hypothetical protein [K03575; EC 3.2.2.31]
  SY85_17615: adenine glycosylase [K03575; EC 3.2.2.31]
  SY85_11430: 3-methyladenine DNA glycosylase [K03652; EC 3.2.2.21]
  SY85_16435: endonuclease [K05522; EC 3.2.2.-, 4.2.99.18]
  SY85_12560: 3-methyladenine DNA glycosylase [K01247; EC 3.2.2.21]
  SY85_15015: hypothetical protein [K01247; EC 3.2.2.21]
  SY85_02205: exodeoxyribonuclease III [K01142; EC 3.1.11.2]
  SY85_13270: exodeoxyribonuclease III [K01142; EC 3.1.11.2]
  SY85_15490: DNA polymerase I [K02335; EC 2.7.7.7]
  SY85_08785: recombinase RecJ [K07462; EC 3.1.-.-]
  SY85_17825: DNA ligase [K01972; EC 6.5.1.2]
